# Valine, leucine and isoleucine degradation - Limosilactobacillus portuensis
KEGG pathway lpor00280
Organism: Limosilactobacillus portuensis (Prokaryotes > Bacteria > Bacilli > Limosilactobacillus)
Derived from the reference map by orthology, which does not show that the pathway is active here.
Class: Metabolism > Amino acid metabolism

## Reactions
  Enzyme N6-(dihydrolipoyl)lysine => Enzyme N6-(lipoyl)lysine. Enzyme N6-(dihydrolipoyl)lysine + NAD+ <=> Enzyme N6-(lipoyl)lysine + NADH + H+ (R07618, EC 1.8.1.4). Catalysed by dihydrolipoyl dehydrogenase: lpdA (PRK60_05520).
  Acetyl-CoA <=> Acetoacetyl-CoA. 2 Acetyl-CoA <=> CoA + Acetoacetyl-CoA (R00238, EC 2.3.1.9). Catalysed by acetyl-CoA C-acetyltransferase: PRK60_09060.
  Acetyl-CoA + Acetoacetyl-CoA => (S)-3-Hydroxy-3-methylglutaryl-CoA. (S)-3-Hydroxy-3-methylglutaryl-CoA + CoA <=> Acetyl-CoA + H2O + Acetoacetyl-CoA (R01978, EC 2.3.3.10). Catalysed by hydroxymethylglutaryl-CoA synthase: PRK60_05300.
